# Predicted complex PTBP2-PTBP3
Organism: Homo sapiens
Complex Portal accession: CPX-13625

Components:
1. PTBP3 (Polypyrimidine tract-binding protein 3, UniProt O95758)
2. PTBP2 (Polypyrimidine tract-binding protein 2, UniProt Q9UKA9)

hu.MAP: huMAP3_08309.1
Evidence: machine learning method evidence used in automatic assertion (ECO:0008004)